Cysteine biosynthesis in Caldisphaera lagunensis DSM 15908

Genome GCF_000317795.1 (Crenarchaeota); 3 of 8 orthologous groups present.

- MET3, Sulfate adenylyltransferase small subunit (COG2046; EC 2.7.7.4): CALAG_RS05150 (WP_015232676.1, 381 aa)
  sulfate + ATP + H(+) = adenosine 5'-phosphosulfate + diphosphate
- CysC, Adenylylsulfate kinase (COG0529; EC 2.7.1.25): CALAG_RS05160 (WP_048816776.1, 181 aa)
  adenosine 5'-phosphosulfate + ATP = 3'-phosphoadenylyl sulfate + ADP + H(+)
- CysK, Cysteine synthase (COG0031; EC 2.5.1.47): CALAG_RS03870 (WP_015232434.1, 389 aa)
  O-acetyl-L-serine + hydrogen sulfide = L-cysteine + acetate
Not found in this genome: CysN (COG2895), CysH (COG0175), CysJ (COG0369), CysI (COG0155), CysE (COG1045)
